Organism: Zymoseptoria brevis. Proteins placed by automatic annotation (unreviewed entries).

Sub-pathway: (4-hydroxyphenyl)pyruvate from prephenate (NADP(+) route)
Step 1 of 1: prephenate dehydrogenase (NADP(+)) (EC 1.3.1.13). Genes: TI39_contig4223g00005 (A0A0F4GAL3)
  prephenate + NADP(+) = 3-(4-hydroxyphenyl)pyruvate + CO2 + NADPH [RHEA:21640]

Pathway: L-tyrosine biosynthesis (amino-acid biosynthesis) in Zymoseptoria brevis.
